A KEGG organism pathway
Organism: Corynebacterium pelargi (Prokaryotes > Bacteria > Actinomycetota > Corynebacterium)
The steps and any description are KEGG's general ones. This genome's genes are matched to them by orthology.

Genes:
rpoB (CPELA_09660): DNA-directed RNA polymerase subunit beta [K03043; EC 2.7.7.6]
rpoC (CPELA_09655): DNA-directed RNA polymerase subunit beta' [K03046; EC 2.7.7.6]
rpoA (CPELA_09055): DNA-directed RNA polymerase subunit alpha [K03040; EC 2.7.7.6]
rpoZ (CPELA_05165): DNA-directed RNA polymerase subunit omega [K03060; EC 2.7.7.6]

Name of this pathway: RNA polymerase - Corynebacterium pelargi
KEGG pathway cpeg03020
Class: Genetic Information Processing > Transcription
